Photosynthesis > photophosphorylation > photosystem II > assembly > psbJ/psbN-translation activator (LPE1)
Glycine max, MapMan bin assignment (MapMan store resource 533)

Identifier: 1.1.1.3.18
Parent bin: Photosynthesis > photophosphorylation > photosystem II > assembly

Genes assigned to this bin (2):
- LOC100788016 (protein LOW PHOTOSYNTHETIC EFFICIENCY 1, chloroplastic)
- LOC100805229 (protein LOW PHOTOSYNTHETIC EFFICIENCY 1, chloroplastic)
